Myo-inositol biosynthesis in Macrococcus hajekii

Class: Polyol metabolism. Proteins placed by automatic annotation (unreviewed entries).

Other members. Genes: ERX37_04310 (A0A4R6BN75)
